One subsystem of AGORA2 Bifidobacterium choerinum DSM 20434, a genome-scale metabolic model of Bifidobacterium choerinum DSM 20434, version 2.01: 11 reactions and 7 genes.

- chorismate + L-glutamine => 4-amino-4-deoxychorismate + L-glutamate in the cytosol. 4-amino-4-deoxychorismate synthase (EC 2.6.1.85), encoded by K312_RS0101755.
- ATP + Dihydropteroate + L-glutamate => ADP + 7,8-Dihydrofolate + H+ + phosphate in the cytosol. dihydrofolate synthase (EC 6.3.2.12), encoded by K312_RS0102590 and K312_RS0102590.
- 7,8-Dihydrofolate + NADP+ <=> Folate + NADPH in the cytosol. dihydrofolate reductase (EC 1.5.1.3), encoded by K312_RS0104305.
- 7,8-Dihydrofolate + H+ + NADPH <=> NADP+ + 5,6,7,8-Tetrahydrofolate in the cytosol. Dihydrofolate Reductase (EC 1.5.1.3), encoded by K312_RS0104305.
- ATP + L-glutamate + 5,6,7,8-Tetrahydrofolate => ADP + H+ + phosphate + Tetrahydrofolyl-[Glu](2) in the cytosol. TetrahydrofolateL-glutamate gamma-ligase (ADP-forming) (EC 6.3.2.17), encoded by K312_RS0102590 and K312_RS0102590.
- ATP + Formate + 5,6,7,8-Tetrahydrofolate => 10-Formyltetrahydrofolate + ADP + phosphate in the cytosol. Formate-Tetrahydrofolate Ligase (EC 6.3.2.17), encoded by K312_RS0108380.
- 10-Formyltetrahydrofolate + ATP + 4 L-glutamate => 10-formyltetrahydrofolate-[Glu](5) + ADP + 3 H2O + H+ + phosphate in the cytosol. Folylpolyglutamate Synthetase (10Fthf) (EC 6.3.2.17), encoded by K312_RS0102590 and K312_RS0102590.
- H2O + 5,10-Methenyltetrahydrofolate <=> 10-Formyltetrahydrofolate + H+ in the cytosol. Methenyltetrahydrofolate Cyclohydrolase (EC 3.5.4.9), encoded by K312_RS0108380 or (K312_RS0106320 and K312_RS0106320).
- 5-formyltetrahydrofolate(2-) + ATP => ADP + 5,10-Methenyltetrahydrofolate + phosphate in the cytosol. 5-Formethyltetrahydrofolate Cyclo-Ligase (EC 6.3.3.2), encoded by K312_RS0104840.
- 5,10-Methylenetetrahydrofolate + NADP+ <=> 5,10-Methenyltetrahydrofolate + NADPH in the cytosol. Methylenetetrahydrofolate Dehydrogenase (NADP) (EC 1.5.1.5), encoded by K312_RS0106320 and K312_RS0106320.
- 5-Methyltetrahydrofolate + NADP+ <=> 2 H+ + 5,10-Methylenetetrahydrofolate + NADPH in the cytosol. methylenetetrahydrofolate reductase NADPH2 (EC 1.5.1.20), encoded by K312_RS0106810.

Subsystem: Folate metabolism